Pathway: Prolactin signaling pathway - Hylobates moloch (silvery gibbon)
KEGG pathway hmh04917
Organism: Hylobates moloch (silvery gibbon) (Eukaryotes > Animals > Mammals > Primates)
Projected from a reference pathway through KEGG orthologs, so not all of it need apply to this organism.
Class: Organismal Systems > Endocrine system

Prolactin (PRL) is a polypeptide hormone known to be involved in a wide range of biological functions including osmoregulation, lactation, reproduction, growth and development, endocrinology and metabolism, brain and behavior, and immunomodulation. PRL mediates its action through PRLR, a transmembrane protein of the hematopoietin cytokine receptor superfamily. At the protein level, the long PRLR isoform (long-R) and several short PRLR isoforms (short-R) have been detected. Acting through the long-R, PRL activates many signaling cascades including Jak2/Stat, the major cascade, Src kinase, phosphatidylinositol-3-kinase (PI3K)/AKT, and mitogen-activated protein kinase (MAPK) pathways. PRL cannot activate Jak2/Stat5 through the short-R, but can activate pathways including MAPK and PI3K pathways.

## Interactions and regulation (reference wiring, genes placed by orthology)
* Key: -> activation, -| inhibition, => induced expression, =| repressed expression, --- binding, -+- dissociation, ..> indirect effect, -/- lost interaction, ... state change.
* PRL -> PRLR
* PRLR -> JAK2
* JAK2 -> SHC1 group (SHC1, SHC3, SHC4, 116464630 [SHC2])
* SHC1 group -> SRC; GRB2
* SRC -> PIK3CB group (PIK3CB, PIK3CA, PIK3CD, PIK3R1, PIK3R3, PIK3R2)
* PIK3CB group -> Phosphatidylinositol-3,4,5-trisphosphate
* Phosphatidylinositol-3,4,5-trisphosphate -> AKT3/AKT2/AKT1
* AKT3/AKT2/AKT1 -| FOXO3 (phosphorylation)
* FOXO3 => GALT
* GRB2 -> SOS1/SOS2
* SOS1/SOS2 -> HRAS/KRAS/NRAS
* HRAS/KRAS/NRAS -> RAF1; MAPK8/MAPK10/MAPK9
* MAPK8/MAPK10/MAPK9 -> MAPK12 group (MAPK12, MAPK11, MAPK14, MAPK13)
* MAPK12 group -> MAPK1/MAPK3
* MAPK1/MAPK3 -> FOS (indirect effect)
* FOS => CCND1
* RAF1 -> MAP2K1/MAP2K2/116814342 [MAP2K2] (phosphorylation)
* RAF1 -> PIK3CB group
* RAF1 -> Phosphatidylinositol-3,4,5-trisphosphate
* AKT3/AKT2/AKT1 -| GSK3B (phosphorylation)
* GSK3B -| CCND1 (phosphorylation)
* MAP2K1/MAP2K2/116814342 [MAP2K2] -> MAPK1/MAPK3 (phosphorylation)
* JAK2 -> STAT1 group (STAT1, STAT3, STAT5B, 116474862 [STAT5A])
* STAT1 group => CCND1; CISH; TNFSF11; ELF5; CSN2; LHCGR; ESR2/116463161 [ESR1]/116463211 [ESR1]; IRF1; TH; PRLR; SLC2A2; GCK; CCND2
* CISH -| PRLR
* SOCS1 group (SOCS1, SOCS2, SOCS3, SOCS4, SOCS5, SOCS6, SOCS7) -| JAK2; STAT1 group
* TNFSF11 -> TNFRSF11A
* TNFRSF11A -> NFKB1/RELA (indirect effect)
* NFKB1/RELA => CCND1
* CGA/LHB -> LHCGR
* LHCGR -> 116484149 [CYP17A] (indirect effect)

## Genes
* TH (116469148): tyrosine 3-monooxygenase isoform X1 [K00501; EC 1.14.16.2]
* 116484149: steroid 17-alpha-hydroxylase/17,20 lyase [K00512; EC 1.14.14.19, 1.14.14.32]
* PIK3CB (116462105): phosphatidylinositol 4,5-bisphosphate 3-kinase catalytic subunit beta isoform isoform X1 [K00922; EC 2.7.1.153]
* PIK3CA (116481263): phosphatidylinositol 4,5-bisphosphate 3-kinase catalytic subunit alpha isoform isoform X1 [K00922; EC 2.7.1.153]
* PIK3CD (116812889): phosphatidylinositol 4,5-bisphosphate 3-kinase catalytic subunit delta isoform isoform X1 [K00922; EC 2.7.1.153]
* GALT (116475037): galactose-1-phosphate uridylyltransferase isoform X1 [K00965; EC 2.7.7.12]
* NFKB1 (116483343): nuclear factor NF-kappa-B p105 subunit isoform X1 [K02580]
* PIK3R1 (116462749): phosphatidylinositol 3-kinase regulatory subunit alpha isoform X1 [K02649]
* PIK3R3 (116473104): phosphatidylinositol 3-kinase regulatory subunit gamma isoform X2 [K02649]
* PIK3R2 (116478691): phosphatidylinositol 3-kinase regulatory subunit beta [K02649]
* HRAS (116466571): GTPase HRas isoform X3 [K02833]
* GSK3B (116466895): glycogen synthase kinase-3 beta isoform X1 [K03083; EC 2.7.11.26]
* SOS1 (116484062): son of sevenless homolog 1 isoform X1 [K03099]
* SOS2 (116484470): son of sevenless homolog 2 isoform X1 [K03099]
* LHCGR (116482892): lutropin-choriogonadotropic hormone receptor [K04248]
* GRB2 (116484153): growth factor receptor-bound protein 2 [K04364]
* RAF1 (116466754): RAF proto-oncogene serine/threonine-protein kinase isoform X1 [K04366; EC 2.7.11.1]
* MAP2K1 (116482295): dual specificity mitogen-activated protein kinase kinase 1 [K04368; EC 2.7.12.2]
* MAP2K2 (116483548): dual specificity mitogen-activated protein kinase kinase 2 [K04369; EC 2.7.12.2]
* 116814342: dual specificity mitogen-activated protein kinase kinase 2-like [K04369; EC 2.7.12.2]
* MAPK1 (116459126): mitogen-activated protein kinase 1 [K04371; EC 2.7.11.24]
* MAPK3 (116470222): mitogen-activated protein kinase 3 [K04371; EC 2.7.11.24]
* FOS (116456218): protein c-Fos [K04379]
* MAPK8 (116460769): mitogen-activated protein kinase 8 isoform X1 [K04440; EC 2.7.11.24]
* MAPK10 (116463128): mitogen-activated protein kinase 10 isoform X1 [K04440; EC 2.7.11.24]
* MAPK9 (116471970): mitogen-activated protein kinase 9 isoform X1 [K04440; EC 2.7.11.24]
* MAPK12 (116458518): mitogen-activated protein kinase 12 isoform X2 [K04441; EC 2.7.11.24]
* MAPK11 (116458519): mitogen-activated protein kinase 11 isoform X1 [K04441; EC 2.7.11.24]
* MAPK14 (116459642): mitogen-activated protein kinase 14 isoform X1 [K04441; EC 2.7.11.24]
* MAPK13 (116459649): mitogen-activated protein kinase 13 [K04441; EC 2.7.11.24]
* JAK2 (116458453): tyrosine-protein kinase JAK2 [K04447; EC 2.7.10.2]
* AKT3 (116457903): RAC-gamma serine/threonine-protein kinase isoform X1 [K04456; EC 2.7.11.1]
* AKT2 (116480683): RAC-beta serine/threonine-protein kinase [K04456; EC 2.7.11.1]
* AKT1 (116485139): RAC-alpha serine/threonine-protein kinase isoform X1 [K04456; EC 2.7.11.1]
* CCND1 (116469117): G1/S-specific cyclin-D1 [K04503]
* STAT3 (116474863): signal transducer and activator of transcription 3 isoform X1 [K04692]
* SOCS1 (116462317): suppressor of cytokine signaling 1 [K04694]
* SOCS2 (116479100): suppressor of cytokine signaling 2 [K04695]
* SOCS3 (116482952): suppressor of cytokine signaling 3 [K04696]
* SOCS4 (116456249): suppressor of cytokine signaling 4 isoform X1 [K04697]
* SOCS5 (116483054): suppressor of cytokine signaling 5 isoform X1 [K04698]
* SOCS6 (116468474): suppressor of cytokine signaling 6 [K04699]
* SOCS7 (116474719): suppressor of cytokine signaling 7 [K04699]
* CISH (116473433): cytokine-inducible SH2-containing protein isoform X1 [K04701]
* RELA (116469011): transcription factor p65 isoform X1 [K04735]
* PRLR (116456814): prolactin receptor [K05081]
* TNFRSF11A (116468497): tumor necrosis factor receptor superfamily member 11A [K05147]
* PRL (116459715): prolactin isoform X2 [K05439]
* TNFSF11 (116467215): tumor necrosis factor ligand superfamily member 11 isoform X1 [K05473]
* SRC (116461023): proto-oncogene tyrosine-protein kinase Src isoform X1 [K05704; EC 2.7.10.2]
* SHC1 (116469345): SHC-transforming protein 1 isoform X1 [K06279]
* SLC2A2 (116480104): solute carrier family 2, facilitated glucose transporter member 2 [K07593]
* KRAS (116472788): GTPase KRas isoform X1 [K07827]
* NRAS (116469568): GTPase NRas [K07828]
* LHB (116478221): lutropin subunit beta [K08521]
* CGA (116469471): glycoprotein hormones alpha chain isoform X1 [K08522]
* 116463161: estrogen receptor alpha [K08550]
* 116463211: estrogen receptor alpha [K08550]
* ESR2 (116484828): estrogen receptor beta isoform X1 [K08551]
* FOXO3 (116470667): forkhead box protein O3 isoform X1 [K09408]
* IRF1 (116470841): interferon regulatory factor 1 [K09444]
* CCND2 (116472548): G1/S-specific cyclin-D2 [K10151]
* STAT1 (116810529): signal transducer and activator of transcription 1-alpha/beta [K11220]
* 116474862: signal transducer and activator of transcription 5A [K11223]
* STAT5B (116474861): signal transducer and activator of transcription 5B isoform X1 [K11224]
* GCK (116812491): hexokinase-4 isoform X1 [K12407; EC 2.7.1.2]
* ELF5 (116476364): E74-like factor 5 [K17101]
* CSN2 (116475183): beta-casein isoform X1 [K17107]
* 116464630: SHC-transforming protein 2 [K17447]
* SHC3 (116475219): SHC-transforming protein 3 isoform X1 [K17448]
* SHC4 (116481523): SHC-transforming protein 4 [K17449]
